A KEGG organism pathway
Organism: Coniophora puteana (Eukaryotes > Fungi > Basidiomycetes > Agaricomycetes)
Projected from a reference pathway through KEGG orthologs, so not all of it need apply to this organism.

## Interactions and regulation (reference wiring, genes placed by orthology)
- Key: -> activation, -| inhibition, => induced expression, =| repressed expression, --- binding, -+- dissociation, ..> indirect effect, -/- lost interaction, ... state change.
- CONPUDRAFT_164806 [NCBP1] --- CONPUDRAFT_97673 [NCBP2]
- the complex of CONPUDRAFT_161755 [FIP1L1] + CONPUDRAFT_89026 [CPSF3] + CONPUDRAFT_54247 [CPSF2] + CONPUDRAFT_133073 [CPSF1] + CONPUDRAFT_134023 [CPSF4] --- the complex of CONPUDRAFT_118472 [PFS2] + CONPUDRAFT_119885 [WDR82] + CONPUDRAFT_127493 [MPE1] + CONPUDRAFT_95542 [PPP1C]/CONPUDRAFT_128229 [PPP1C] + CONPUDRAFT_53653 [SSU72]
- CONPUDRAFT_127213 [SYMPK] --- the complex of CONPUDRAFT_161934 [CSTF2]/CONPUDRAFT_155320 [CSTF2] + CONPUDRAFT_54483 [CSTF3]
- CONPUDRAFT_63467 [MSI]/CONPUDRAFT_54122 [MSI] --- CONPUDRAFT_156564 [PABPC]/CONPUDRAFT_48953 [PABPC]
- CONPUDRAFT_118405 [ETF1] --- the complex of CONPUDRAFT_120963 [UPF2] + CONPUDRAFT_144892 [UPF3]
- the complex of CONPUDRAFT_120963 [UPF2] + CONPUDRAFT_144892 [UPF3] --- CONPUDRAFT_53957 [ERF3]
- CONPUDRAFT_53957 [ERF3] --- CONPUDRAFT_156564 [PABPC]/CONPUDRAFT_48953 [PABPC]
- CONPUDRAFT_119439 [PPP2C] group (CONPUDRAFT_119439 [PPP2C], CONPUDRAFT_148764 [PPP2R1], CONPUDRAFT_83631 [PPP2R2], CONPUDRAFT_97565 [PPP2R5]) --- CONPUDRAFT_141912 [SMG6]
- CONPUDRAFT_53698 [HBS1] --- CONPUDRAFT_54793 [PELO]

## Genes
- CONPUDRAFT_164806: hypothetical protein [K12882]
- CONPUDRAFT_97673: RNA-binding domain-containing protein [K12883]
- CONPUDRAFT_144892: hypothetical protein [K14328]
- CONPUDRAFT_160947: hypothetical protein [K12876]
- CONPUDRAFT_106979: RNP containing family member [K12876]
- CONPUDRAFT_128805: mago nashi [K12877]
- CONPUDRAFT_102793: DEAD-domain-containing protein [K13025; EC 5.6.2.7]
- CONPUDRAFT_111054: hypothetical protein [K14324]
- CONPUDRAFT_167377: hypothetical protein [K12881]
- CONPUDRAFT_108567: hypothetical protein [K12881]
- CONPUDRAFT_60913: hypothetical protein [K12881]
- CONPUDRAFT_100254: ATP-dependent RNA helicase DBP5 [K18655; EC 5.6.2.7]
- CONPUDRAFT_65753: hypothetical protein [K18723]
- CONPUDRAFT_99508: NTF2-like protein [K14284]
- CONPUDRAFT_78750: P-loop containing nucleoside triphosphate hydrolase protein [K12812; EC 5.6.2.7]
- CONPUDRAFT_79908: guanine-N(7)-methyltransferase [K00565; EC 2.1.1.56]
- CONPUDRAFT_89682: RNA-binding domain-containing protein [K14396]
- CONPUDRAFT_129031: cleavage and polyadenylation specificity factor 25 kDa subunit [K14397]
- CONPUDRAFT_130944: Poly(A) polymerase [K14376; EC 2.7.7.19]
- CONPUDRAFT_136662: hypothetical protein [K14400]
- CONPUDRAFT_133073: hypothetical protein [K14401]
- CONPUDRAFT_54247: hypothetical protein [K14402]
- CONPUDRAFT_89026: Metallo-hydrolase oxidoreductase [K14403; EC 3.1.27.-]
- CONPUDRAFT_134023: hypothetical protein [K14404]
- CONPUDRAFT_161755: hypothetical protein [K14405]
- CONPUDRAFT_127493: DWNN-domain-containing protein [K15541]
- CONPUDRAFT_118472: WD40 repeat-like protein [K15542]
- CONPUDRAFT_119885: WD40 repeat-like protein [K14962]
- CONPUDRAFT_95542: phospho protein phosphatase PPZ [K06269; EC 3.1.3.16]
- CONPUDRAFT_128229: serine threonine-protein phosphatase PP1 [K06269; EC 3.1.3.16]
- CONPUDRAFT_53653: Ssu72-like protein [K15544; EC 3.1.3.16]
- CONPUDRAFT_161934: hypothetical protein [K14407]
- CONPUDRAFT_155320: hypothetical protein [K14407]
- CONPUDRAFT_54483: Suf-domain-containing protein [K14408]
- CONPUDRAFT_127213: hypothetical protein [K06100]
- CONPUDRAFT_63467: hypothetical protein [K14411]
- CONPUDRAFT_54122: hypothetical protein [K14411]
- CONPUDRAFT_156564: hypothetical protein [K13126]
- CONPUDRAFT_48953: polyadenylate binding protein [K13126]
- CONPUDRAFT_118405: peptide chain release factor eRF aRF subunit 1 [K03265]
- CONPUDRAFT_53957: hypothetical protein [K03267]
- CONPUDRAFT_120963: ARM repeat-containing protein [K14327]
- CONPUDRAFT_141912: hypothetical protein [K11124; EC 3.1.-.-]
- CONPUDRAFT_119439: protein phosphatase 2A [K04382; EC 3.1.3.16]
- CONPUDRAFT_148764: ARM repeat-containing protein [K03456]
- CONPUDRAFT_83631: protein phosphatase 2A regulatory subunit PR55 [K04354]
- CONPUDRAFT_97565: protein phosphatase 2A regulatory B subunit [K11584]
- CONPUDRAFT_53698: EF Tu GTP binding domain-containing protein [K14416]
- CONPUDRAFT_54793: hypothetical protein [K06965]

Name of this pathway: mRNA surveillance pathway - Coniophora puteana
KEGG pathway cput03015
Class: Genetic Information Processing > Translation
